Condensation of Prophase Chromosomes

Organism: Canis familiaris
Source: Reactome R-CFA-2299718; GO: mitotic chromosome condensation (GO:0007076)

Inferred computationally, by protein orthology, from the curated human pathway; names of forms and residue numbers follow that pathway's proteins.

Parent pathway: Mitotic Prophase

References, PMID: 18367646, 21498573, 20622854, 12086618, 20966048, 12208845

Steps, following the curated links (steps without a link are placed after those that make their inputs):

(1) CDK1 phosphorylates PHF8
Inputs: PHF8:Nucleosome with H3K4me2/3:H4K20me1 + 2 ATP
Outputs: 2 ADP + Nucleosome with H3K4me2/3:H4K20me1 + p-2S-PHF8:Fe2+
Compartment: nucleoplasm
Enzyme or catalyst: CCNB1:p-T161-CDK1, cyclin-dependent protein serine/threonine kinase activity (EC 2.7.11.22)
Where:
  PHF8:Nucleosome with H3K4me2/3:H4K20me1 = complex of Nucleosome with H3K4me2/3:H4K20me1, PHF8:Fe2+
  Nucleosome with H3K4me2/3:H4K20me1 = complex of 2 LOC119867697 {N6-methyl-L-lysine at 21}, 2 Histone H2A, 2 Histone H2B, 2 H3K4me2/3
  Histone H2A = any of A0A8I3Q3X7, A0A8I3NZV6, H2AC4, HIST1H2AD homologue H2AC16, H2AC6, HIST2H2AC homologue A0A8I3NGV0, H2AJ, H2AZ2, H2AX
  Histone H2B = any of Homologues of HIST3H2BB, Homologues of HIST1H2BA, LOC119877882, A0A8I3NWA6, HIST1H2BH homologue H2BC15, HIST1H2BO, HIST2H2BE homologue H2BC21, H2BC3
  Homologues of HIST3H2BB = any of HIST3H2BB homologue H2BC26, HIST3H2BB
  Homologues of HIST1H2BA = any of H2BC2
  H3K4me2/3 = any of H3K4me2, H3K4me3
  H3K4me2 = any of LOC119877881 {N6,N6-dimethyl-L-lysine at 5}, H3C4(2-136) {N6,N6-dimethyl-L-lysine at 5}, Me2K5-H3F3A (LOC612779), Homologues of Me2K5-HIST3H3
  Me2K5-H3F3A (LOC612779): with N6,N6-dimethyl-L-lysine at 5
  Homologues of Me2K5-HIST3H3 = any of H3C4(2-136) {N6,N6-dimethyl-L-lysine at 5}, LOC119877881 {N6,N6-dimethyl-L-lysine at 5}
  H3K4me3 = any of LOC119877881 {N6,N6,N6-trimethyl-L-lysine at 5}, H3C4(2-136) {N6,N6,N6-trimethyl-L-lysine at 5}, Me3K5-H3F3A (LOC612779), Homologues of Me3K5-HIST3H3
  Me3K5-H3F3A (LOC612779): with N6,N6,N6-trimethyl-L-lysine at 5
  Homologues of Me3K5-HIST3H3 = any of H3C4(2-136) {N6,N6,N6-trimethyl-L-lysine at 5}, LOC119877881 {N6,N6,N6-trimethyl-L-lysine at 5}
  PHF8:Fe2+ = complex of PHF8-2, Fe2+
  p-2S-PHF8:Fe2+ = complex of phospho-PHF8, Fe2+
  phospho-PHF8: with O-phospho-L-serine at 33, O-phospho-L-serine at 84
  CCNB1:p-T161-CDK1 = complex of Homologues of CCNB1, phospho-CDK1 {O-phospho-L-threonine at 161}
  Homologues of CCNB1 = any of CCNB1, A0A8I3NMS6
References, PMID: 20622854
Follows, from another pathway: Dephosphorylation of nuclear Cyclin B1:phospho-Cdc2 (Thr 14, Tyr15) complexes by Cdc25 phosphatases (in Cyclin A/B1/B2 associated events during G2/M transition)
Next: step 3

(2) RB1 binds condensin II
Inputs: Condensin II + RB1
Outputs: Condensin II:RB1
Compartment: nucleoplasm
Where:
  Condensin II = complex of NCAPG2, SMC2, NCAPD3, SMC4, NCAPH2
  Condensin II:RB1 = complex of Condensin II, RB1
References, PMID: 18367646, 18211953, 20551166, 23498719, 20551165
Next: step 3

(3) Condensin II complex binds H4K20me1-containing nucleosomes
Inputs: Condensin II + Nucleosome with H3K4me2/3:H4K20me1
Outputs: Condensin II:Nucleosome with H4K20me1
Compartment: nucleoplasm
Positive regulators: Condensin II:RB1
Where:
  Condensin II:Nucleosome with H4K20me1 = complex of Condensin II, Nucleosome with H3K4me2/3:H4K20me1
References, PMID: 18367646, 20622854, 15750587
Next: step 4

(4) CDK1 phosphorylates condensin II subunit NCAPD3
Inputs: ATP + Condensin II:Nucleosome with H4K20me1
Outputs: ADP + Phosphorylated Condensin II:Nucleosome
Compartment: nucleoplasm
Enzyme or catalyst: CCNB1:p-T161-CDK1, cyclin-dependent protein serine/threonine kinase activity (EC 2.7.11.22)
Where:
  Phosphorylated Condensin II:Nucleosome = complex of Phosphorylated Condensin II, Nucleosome with H3K4me2/3:H4K20me1
  Phosphorylated Condensin II = complex of NCAPG2, phospho-NCAPD3 {O-phospho-L-threonine at 1415}, SMC2, SMC4, NCAPH2
References, PMID: 21498573
Follows, from another pathway: Dephosphorylation of nuclear Cyclin B1:phospho-Cdc2 (Thr 14, Tyr15) complexes by Cdc25 phosphatases (in Cyclin A/B1/B2 associated events during G2/M transition)
Next: step 5

(5) PLK1 binds phosphorylated condensin II complex
Inputs: Phosphorylated Condensin II:Nucleosome + phospho-PLK1
Outputs: p-T210-PLK1:Phosphorylated Condensin II:Nucleosome
Compartment: nucleoplasm
Where:
  phospho-PLK1: with O-phospho-L-threonine at 210
  p-T210-PLK1:Phosphorylated Condensin II:Nucleosome = complex of Phosphorylated Condensin II, Nucleosome with H3K4me2/3:H4K20me1, phospho-PLK1
References, PMID: 21498573
Follows, from another pathway: Cytosolic PLK1 translocates to the nucleus (in Regulation of PLK1 Activity at G2/M Transition)
Next: step 6

(6) PLK1 hyperphosphorylates Condensin II complex
Inputs: ATP + p-T210-PLK1:Phosphorylated Condensin II:Nucleosome
Outputs: ADP + Hyperphosphorylated Condensin II:Nucleosome
Compartment: nucleoplasm
Enzyme or catalyst: p-T210-PLK1:Phosphorylated Condensin II:Nucleosome, protein serine/threonine kinase activity (active unit: phospho-PLK1) (EC 2.7.11.-)
Where:
  Hyperphosphorylated Condensin II:Nucleosome = complex of Nucleosome with H3K4me2/3:H4K20me1, Hyperphosphorylated Condensin II, phospho-PLK1
  Hyperphosphorylated Condensin II = complex of phospho-NCAPD3 {O-phospho-L-threonine at 1415, O-phospho-L-serine at 1419}, p-S-NCAPG2, p-S-NCAPH2, SMC2, SMC4
  p-S-NCAPG2: with O-phospho-L-serine
  p-S-NCAPH2: with O-phospho-L-serine
References, PMID: 21498573

(7) MCPH1 sequesters condensin II
Inputs: MCPH1 + A0A8I3MMK0 + Condensin II
Outputs: Condensin II:MCPH1:SET
Compartment: nucleoplasm
Where:
  Condensin II:MCPH1:SET = complex of MCPH1, A0A8I3MMK0, Condensin II
References, PMID: 18718915, 21515671, 21911480

(8) PHF8 demethylates histone H4K20me1
Inputs: PHF8:Nucleosome with H3K4me2/3:H4K20me1 + O2 + 2OG
Outputs: PHF8:Nucleosome with H3K4me2/3 + CO2 + CH2O + SUCCA
Compartment: nucleoplasm
Enzyme or catalyst: PHF8:Nucleosome with H3K4me2/3:H4K20me1, histone H4K20 demethylase activity (active unit: PHF8:Fe2+)
Where:
  2OG = 2-oxoglutarate(2-)
  PHF8:Nucleosome with H3K4me2/3 = complex of Nucleosome with H3K4me2/3, PHF8:Fe2+
  Nucleosome with H3K4me2/3 = complex of 2 Histone H2A, 2 LOC119867697, 2 Histone H2B, 2 H3K4me2/3
  CH2O = formaldehyde
  SUCCA = succinate(2-)
References, PMID: 20622854

Participating genes (35): A0A8I3MMK0, A0A8I3NGV0, A0A8I3NMS6, A0A8I3NWA6, A0A8I3NZV6, A0A8I3Q3X7, CCNB1, CDK1, H2AC16, H2AC4, H2AC6, H2AJ, H2AX, H2AZ2, H2BC10, H2BC15, H2BC2, H2BC21, H2BC26, H2BC27, H2BC3, H3C4, LOC119867697, LOC119877881, LOC119877882, LOC612779, MCPH1, NCAPD3, NCAPG2, NCAPH2, PHF8, PLK1, RB1, SMC2, SMC4